Protein modification > phosphorylation > CAMK protein kinase superfamily
Hordeum vulgare, MapMan bin assignment (PLAZA 5.0)

Identifier: 18.4.5
Parent bin: Protein modification > phosphorylation
Child terms with annotated genes: Protein modification > phosphorylation > CAMK protein kinase superfamily > SNF1-related SnRK1 kinase complex (16); Protein modification > phosphorylation > CAMK protein kinase superfamily > SNF1-related protein kinase (SnRK2) (11); Protein modification > phosphorylation > CAMK protein kinase superfamily > SNF1-related protein kinase (SnRK3) (29); Protein modification > phosphorylation > CAMK protein kinase superfamily > protein kinase (CDPK) (26); Protein modification > phosphorylation > CAMK protein kinase superfamily > protein kinase (CRK) (4); Protein modification > phosphorylation > CAMK protein kinase superfamily > protein kinase (PEPRK) (2); Protein modification > phosphorylation > CAMK protein kinase superfamily > PEP carboxylase kinase (PPCK) (4); Protein modification > phosphorylation > CAMK protein kinase superfamily > protein kinase (CCaMK) (1); Protein modification > phosphorylation > CAMK protein kinase superfamily > protein kinase (GRIK) (2)

Protein modification > phosphorylation > CAMK protein kinase superfamily > SNF1-related SnRK1 kinase complex (16):
Horvu_MOREX_4H01G310800, Horvu_MOREX_3H01G657000, Horvu_MOREX_1H01G436100, Horvu_MOREX_3H01G656900, Horvu_MOREX_2H01G412300, Horvu_MOREX_2H01G106500, Horvu_MOREX_3H01G413600, Horvu_MOREX_1H01G007000, Horvu_MOREX_3H01G333600, Horvu_MOREX_4H01G281400, Horvu_MOREX_5H01G743400, Horvu_MOREX_3H01G590100, Horvu_MOREX_1H01G527300, Horvu_MOREX_3H01G656500, Horvu_MOREX_2H01G427300, Horvu_MOREX_2H01G218400

Protein modification > phosphorylation > CAMK protein kinase superfamily > SNF1-related protein kinase (SnRK2) (11):
- Horvu_MOREX_1H01G350200
- Horvu_MOREX_1H01G479600
- Horvu_MOREX_2H01G200300
- Horvu_MOREX_2H01G451800
- Horvu_MOREX_2H01G682200
- Horvu_MOREX_2H01G791700
- Horvu_MOREX_3H01G507300
- Horvu_MOREX_4H01G087300
- Horvu_MOREX_5H01G113100
- Horvu_MOREX_5H01G581400
- Horvu_MOREX_7H01G713700

Protein modification > phosphorylation > CAMK protein kinase superfamily > SNF1-related protein kinase (SnRK3) (29):
Horvu_MOREX_5H01G375700, Horvu_MOREX_3H01G439000, Horvu_MOREX_6H01G174200, Horvu_MOREX_3H01G188200, Horvu_MOREX_2H01G119300, Horvu_MOREX_4H01G281100, Horvu_MOREX_7H01G528000, Horvu_MOREX_5H01G346300, Horvu_MOREX_1H01G448300, Horvu_MOREX_3H01G165200, Horvu_MOREX_5H01G255800, Horvu_MOREX_3H01G439100, Horvu_MOREX_4H01G492300, Horvu_MOREX_4H01G142000, Horvu_MOREX_5H01G375900, Horvu_MOREX_1H01G113700, Horvu_MOREX_4H01G173900, Horvu_MOREX_6H01G174000, Horvu_MOREX_7H01G522800, Horvu_MOREX_1H01G114100, Horvu_MOREX_2H01G093200, Horvu_MOREX_2H01G180900, Horvu_MOREX_4H01G151300, Horvu_MOREX_6H01G200300, Horvu_MOREX_1H01G494900,
Horvu_MOREX_2H01G106900, Horvu_MOREX_3H01G284200, Horvu_MOREX_2H01G362500, Horvu_MOREX_3H01G497500

Protein modification > phosphorylation > CAMK protein kinase superfamily > protein kinase (CDPK) (26):
Horvu_MOREX_1H01G435200 Horvu_MOREX_1H01G455200 Horvu_MOREX_1H01G600300 Horvu_MOREX_2H01G261000 Horvu_MOREX_2H01G311500 Horvu_MOREX_2H01G354900 Horvu_MOREX_2H01G587100 Horvu_MOREX_2H01G644400 Horvu_MOREX_3H01G328700 Horvu_MOREX_3H01G481500 Horvu_MOREX_3H01G540400 Horvu_MOREX_4H01G028600 Horvu_MOREX_4H01G130700 Horvu_MOREX_4H01G175500 Horvu_MOREX_4H01G490500 Horvu_MOREX_5H01G178300 Horvu_MOREX_5H01G182800 Horvu_MOREX_5H01G188200 Horvu_MOREX_5H01G241600 Horvu_MOREX_5H01G608400 Horvu_MOREX_5H01G608900 Horvu_MOREX_5H01G656100 Horvu_MOREX_6H01G096700 Horvu_MOREX_6H01G399000 Horvu_MOREX_6H01G610200
Horvu_MOREX_7H01G338700

Protein modification > phosphorylation > CAMK protein kinase superfamily > protein kinase (CRK) (4):
Horvu_MOREX_2H01G203300, Horvu_MOREX_2H01G172600, Horvu_MOREX_7H01G537600, Horvu_MOREX_1H01G298200

Protein modification > phosphorylation > CAMK protein kinase superfamily > protein kinase (PEPRK) (2):
Horvu_MOREX_5H01G404700, Horvu_MOREX_7H01G055400

Protein modification > phosphorylation > CAMK protein kinase superfamily > PEP carboxylase kinase (PPCK) (4):
Horvu_MOREX_2H01G542000 Horvu_MOREX_6H01G346700 Horvu_MOREX_6H01G562300 Horvu_MOREX_6H01G562400

Protein modification > phosphorylation > CAMK protein kinase superfamily > protein kinase (CCaMK) (1):
Horvu_MOREX_1H01G438400

Protein modification > phosphorylation > CAMK protein kinase superfamily > protein kinase (GRIK) (2):
- Horvu_MOREX_1H01G617400
- Horvu_MOREX_4H01G046000
